Mycobactin biosynthesis in Nakamurella flava

Class: Siderophore biosynthesis. Proteins placed by automatic annotation (unreviewed entries).

Other members. Genes: FDO65_20680 (A0A4U6Q935)
